One subsystem of AGORA2 Jeddahella massiliensis OL 1, a genome-scale metabolic model of Jeddahella massiliensis OL 1, version 2.01: 40 reactions and 28 genes.
Reactions are grouped by the subsystem they have in other AGORA2 strains.

- AMP + ATP <-> 2 ADP in the cytoplasm. Adenylate Kinase (EC 2.7.4.3), encoded by Jeddahella_massiliensis_OL_1.RAST.CDS.1454. Rhea 12976; KEGG R00127; MetaNetX MNXR95450.
- ADPribose + H2O -> AMP + 2 H+ + alpha-D-Ribose 5-phosphate in the cytoplasm. ADPribose Diphosphatase (EC 3.6.1.13), encoded by Jeddahella_massiliensis_OL_1.RAST.CDS.1510 or Jeddahella_massiliensis_OL_1.RAST.CDS.58 or Jeddahella_massiliensis_OL_1.RAST.CDS.974. MetaNetX MNXR95480.
- L-aspartate + GTP + IMP -> N6-(1,2-Dicarboxyethyl)-AMP + GDP + 2 H+ + phosphate in the cytoplasm. Adenylosuccinate Synthase (EC 6.3.4.4), encoded by Jeddahella_massiliensis_OL_1.RAST.CDS.976. Rhea 15756; KEGG R01135; MetaNetX MNXR95495.
- H2O + adenosine 3,5-bismonophosphate(4-) -> AMP + phosphate in the cytoplasm. 3, 5-Bisphosphate Nucleotidase (EC 3.1.3.7, 3.1.3.97), no gene assigned. Rhea 10043; KEGG R00188; MetaNetX MNXR96321.
- Cytidine + ITP(3-) -> CMP + H+ + IDP(3-) in the cytoplasm. ITPcytidine 5-phosphotransferase (EC 2.7.4.14), encoded by Jeddahella_massiliensis_OL_1.RAST.CDS.2067 or Jeddahella_massiliensis_OL_1.RAST.CDS.341. MetaNetX MNXR73711.
- ATP + CMP <-> ADP + CDP in the cytoplasm. Cytidylate Kinase (CMP) (EC 2.7.4.14, 2.7.4.25), encoded by Jeddahella_massiliensis_OL_1.RAST.CDS.2067 or Jeddahella_massiliensis_OL_1.RAST.CDS.341. Rhea 11603; KEGG R00512; MetaNetX MNXR97047.
- ATP + CDP <-> ADP + CTP in the cytoplasm. Nucleoside-Diphosphate Kinase (ATP:CDP) (EC 2.7.4.6), no gene assigned. Rhea 25240; KEGG R00570; MetaNetX MNXR101936.
- CTP + Reduced thioredoxin -> dCTP + H2O + Oxidized thioredoxin in the cytoplasm. ribonucleoside-triphosphate reductase (CTP) (EC 1.17.4.2), encoded by Jeddahella_massiliensis_OL_1.RAST.CDS.661. KEGG R02022; MetaNetX MNXR104076.
- CDP + Reduced thioredoxin -> dCDP + H2O + Oxidized thioredoxin in the cytoplasm. Ribonucleoside-Diphosphate Reductase (CDP) (EC 1.17.4.1), encoded by Jeddahella_massiliensis_OL_1.RAST.CDS.433 or Jeddahella_massiliensis_OL_1.RAST.CDS.432. KEGG R02024; MetaNetX MNXR104064.
- ATP + dCMP <-> ADP + dCDP in the cytoplasm. Cytidylate Kinase (dCMP) (EC 2.7.4.13, 2.7.4.14, 2.7.4.25), encoded by Jeddahella_massiliensis_OL_1.RAST.CDS.2067 or Jeddahella_massiliensis_OL_1.RAST.CDS.341. Rhea 25097; KEGG R01665; MetaNetX MNXR97053.
- ATP + dGMP <-> ADP + dGDP in the cytoplasm. Deoxyguanylate Kinase (dGMP:ATP) (EC 2.7.4.12, 2.7.4.13, 2.7.4.8), encoded by Jeddahella_massiliensis_OL_1.RAST.CDS.1960. Rhea 12700; KEGG R02090; MetaNetX MNXR97320.
- Deoxyuridine + phosphate <-> 2-Deoxy-D-ribose 1-phosphate + uracil in the cytoplasm. Deoxyuridine Phosphorylase (EC 2.4.2.1, 2.4.2.2, 2.4.2.3, 2.4.2.4), encoded by Jeddahella_massiliensis_OL_1.RAST.CDS.1632 or Jeddahella_massiliensis_OL_1.RAST.CDS.1526 or Jeddahella_massiliensis_OL_1.RAST.CDS.1520. Rhea 22827; KEGG R02484; MetaNetX MNXR97818.
- Guanosine + H2O -> Guanine + D-ribose in the cytoplasm. Guanosine ribohydrolase (EC 3.2.2.1), encoded by Jeddahella_massiliensis_OL_1.RAST.CDS.1048. MetaNetX MNXR69180.
- H2O + IMP + NAD+ -> H+ + NADH + Xanthosine 5-phosphate in the cytoplasm. IMP Dehydrogenase (EC 1.1.1.205), encoded by Jeddahella_massiliensis_OL_1.RAST.CDS.1859. Rhea 11711; KEGG R01130; MetaNetX MNXR100830.
- ATP + L-glutamine + H2O + Xanthosine 5-phosphate -> AMP + L-glutamate + GMP + 2 H+ + Diphosphate in the cytoplasm. GMP Synthase (EC 6.3.5.2), encoded by Jeddahella_massiliensis_OL_1.RAST.CDS.793. Rhea 11683; KEGG R01231; MetaNetX MNXR100384.
- ATP + GMP <-> ADP + GDP in the cytoplasm. Guanylate Kinase (GMP:ATP) (EC 2.7.4.8), encoded by Jeddahella_massiliensis_OL_1.RAST.CDS.1960. Rhea 20783; KEGG R00332; MetaNetX MNXR100144.
- dATP + GMP <-> dADP + GDP in the cytoplasm. guanylate kinase (GMPdATP) (EC 2.7.4.8), encoded by Jeddahella_massiliensis_OL_1.RAST.CDS.1960. MetaNetX MNXR69139.
- ATP + dAMP(2-) <-> ADP + dADP in the cytoplasm. ATP:AMP Phosphotransferase Ec:2.7.4.11, encoded by Jeddahella_massiliensis_OL_1.RAST.CDS.1454. MetaNetX MNXR68634.
- H2O + Inosine -> Hypoxanthine + D-ribose in the cytoplasm. Inosine hydrolase (EC 3.2.2.8), encoded by Jeddahella_massiliensis_OL_1.RAST.CDS.1048. MetaNetX MNXR69281.
- H2O + Hypoxanthine + NAD+ -> H+ + NADH + Xanthine in the cytoplasm. hypoxanthine dehydrogenase (EC 1.17.1.4), encoded by Jeddahella_massiliensis_OL_1.RAST.CDS.1390 or Jeddahella_massiliensis_OL_1.RAST.CDS.1399 or Jeddahella_massiliensis_OL_1.RAST.CDS.1389 or Jeddahella_massiliensis_OL_1.RAST.CDS.1388 or Jeddahella_massiliensis_OL_1.RAST.CDS.1399. Rhea 24673; KEGG R01768; MetaNetX MNXR100747.
- phosphate + xanthosine <-> alpha-D-Ribose 1-phosphate + Xanthine in the cytoplasm. Purine-Nucleoside Phosphorylase (Xanthosine) (EC 2.4.2.-, 2.4.2.1), encoded by Jeddahella_massiliensis_OL_1.RAST.CDS.1632 or Jeddahella_massiliensis_OL_1.RAST.CDS.1526. Rhea 27641; KEGG R02297; MetaNetX MNXR103349.
- Adenosine + phosphate <-> Adenine + alpha-D-Ribose 1-phosphate in the cytoplasm. Purine-Nucleoside Phosphorylase (Adenosine) (EC 2.4.2.1), encoded by Jeddahella_massiliensis_OL_1.RAST.CDS.1526 or Jeddahella_massiliensis_OL_1.RAST.CDS.1632. Rhea 27645; KEGG R01561; MetaNetX MNXR103343.
- Adenine + H2O + H+ -> Hypoxanthine + Ammonium in the cytoplasm. adenine deaminase (EC 3.5.4.2), encoded by Jeddahella_massiliensis_OL_1.RAST.CDS.1226. Rhea 23691; KEGG R01244; MetaNetX MNXR95443.
- ATP + GDP <-> ADP + GTP in the cytoplasm. Nucleoside-Diphosphate Kinase (ATP:GDP) (EC 2.7.4.6), no gene assigned. Rhea 27689; KEGG R00330; MetaNetX MNXR96119.
- ATP + UDP <-> ADP + UTP in the cytoplasm. Nucleoside-Diphosphate Kinase (ATP:UDP) (EC 2.7.4.6), no gene assigned. Rhea 25101; KEGG R00156; MetaNetX MNXR101935.
- ATP + Ammonium + UTP -> ADP + CTP + 2 H+ + phosphate in the cytoplasm. CTP Synthase (NH3) (EC 6.3.4.2), encoded by Jeddahella_massiliensis_OL_1.RAST.CDS.230. Rhea 16600; KEGG R00571; MetaNetX MNXR96944.
- Reduced thioredoxin + UTP -> dUTP + H2O + Oxidized thioredoxin in the cytoplasm. ribonucleoside-triphosphate reductase (UTP) (EC 1.17.4.2), encoded by Jeddahella_massiliensis_OL_1.RAST.CDS.661. KEGG R02023; MetaNetX MNXR104079.
- H2O + Guanosine 3,5-bis(diphosphate) -> GDP + Diphosphate in the cytoplasm. guanosine-3,5-bis(diphosphate) 3-diphosphatase (EC 3.1.7.2), encoded by Jeddahella_massiliensis_OL_1.RAST.CDS.471. MetaNetX MNXR69771.
- ADP + Reduced thioredoxin -> dADP + H2O + Oxidized thioredoxin in the cytoplasm. Ribonucleoside-Diphosphate Reductase (ADP) (EC 1.17.4.1), encoded by Jeddahella_massiliensis_OL_1.RAST.CDS.433 or Jeddahella_massiliensis_OL_1.RAST.CDS.432. KEGG R02017; MetaNetX MNXR104060.
- GDP + Reduced thioredoxin -> dGDP + H2O + Oxidized thioredoxin in the cytoplasm. Ribonucleoside-Diphosphate Reductase (GDP) (EC 1.17.4.1), encoded by Jeddahella_massiliensis_OL_1.RAST.CDS.433 or Jeddahella_massiliensis_OL_1.RAST.CDS.432. KEGG R02019; MetaNetX MNXR104062.
- Reduced thioredoxin + UDP -> dUDP + H2O + Oxidized thioredoxin in the cytoplasm. Ribonucleoside-Diphosphate Reductase (UDP) (EC 1.17.4.1), encoded by Jeddahella_massiliensis_OL_1.RAST.CDS.433 or Jeddahella_massiliensis_OL_1.RAST.CDS.432. KEGG R02018; MetaNetX MNXR104066.
- ATP + Reduced thioredoxin -> dATP + H2O + Oxidized thioredoxin in the cytoplasm. ribonucleoside-triphosphate reductase (ATP) (EC 1.17.4.2), encoded by Jeddahella_massiliensis_OL_1.RAST.CDS.661. KEGG R02014; MetaNetX MNXR104070.
- GTP + Reduced thioredoxin -> dGTP + H2O + Oxidized thioredoxin in the cytoplasm. ribonucleoside-triphosphate reductase (GTP) (EC 1.17.4.2), encoded by Jeddahella_massiliensis_OL_1.RAST.CDS.661. KEGG R02020; MetaNetX MNXR104073.
- dGTP + H2O -> Deoxyguanosine + triphosphate(5-) in the cytoplasm. Nucleoside triphosphate tripolyhydrolase (EC 3.1.5.1), encoded by Jeddahella_massiliensis_OL_1.RAST.CDS.260 or Jeddahella_massiliensis_OL_1.RAST.CDS.2097. MetaNetX MNXR69563.
- AMP + triphosphate(5-) <-> ADP + Diphosphate in the cytoplasm. adenylate kinase (Inorganic triphosphate) (EC 2.7.4.3), encoded by Jeddahella_massiliensis_OL_1.RAST.CDS.1454. MetaNetX MNXR480.
- dUMP + 5,10-Methylenetetrahydrofolate -> 7,8-Dihydrofolate + dTMP in the cytoplasm. Thymidylate Synthase (EC 2.1.1.45), encoded by Jeddahella_massiliensis_OL_1.RAST.CDS.2183. KEGG R02101; MetaNetX MNXR104889.
- ATP + dTMP -> ADP + dTDP in the cytoplasm. DTMP Kinase (EC 2.7.4.12, 2.7.4.13, 2.7.4.9), encoded by Jeddahella_massiliensis_OL_1.RAST.CDS.1615. Rhea 13520; KEGG R02094; MetaNetX MNXR97804.
- ATP + dTDP <-> ADP + dTTP in the cytoplasm. Nucleoside-Diphosphate Kinase (ATP:dTDP) (EC 2.7.4.6), no gene assigned. Rhea 27685; KEGG R02093; MetaNetX MNXR101937.
- ATP + UMP <-> ADP + UDP in the cytoplasm. UMP Kinase (EC 2.7.4.14, 2.7.4.22, 2.7.4.4), no gene assigned. KEGG R00158; MetaNetX MNXR105118.
- H2O + xanthosine -> D-ribose + Xanthine in the cytoplasm. Xanthosine hydrolase (EC 3.2.2.8), encoded by Jeddahella_massiliensis_OL_1.RAST.CDS.1048. MetaNetX MNXR70077.

Subsystem: Nucleotide interconversion